Endocrine resistance - Prionailurus viverrinus (fishing cat)
KEGG pathway pviv01522
Organism: Prionailurus viverrinus (fishing cat) (Eukaryotes > Animals > Mammals > Carnivora)
Derived from the reference map by orthology, which does not show that the pathway is active here.
Class: Human Diseases > Drug resistance: antineoplastic

Interactions and regulation (reference wiring, genes placed by orthology):
- Endoxifen inhibits ESR1/ESR2.
- Fulvestrant (JAN/USP/INN) inhibits ESR1/ESR2.
- Estradiol-17beta has lost its interaction with ESR1/ESR2.
- ESR1/ESR2 binds NCOA3 group (NCOA3, MED1, CARM1, 125150854 [CARM1]).
- Estradiol-17beta activates GPER1.
- GPER1 activates GNAS/125161530 [GNAS].
- GNAS/125161530 [GNAS] activates SRC and ADCY1 group (ADCY1, ADCY2, ADCY3, ADCY4, ADCY5, ADCY6, ADCY7, ADCY8, ADCY9).
- SRC activates MMP2/MMP9.
- MMP2/MMP9 activates HBEGF.
- HBEGF activates HBEGF.
- HBEGF activates EGFR.
- EGFR activates SHC1 group (SHC1, SHC2, SHC3, SHC4) and PIK3CD group (PIK3CD, PIK3CB, PIK3CA, PIK3R2, PIK3R1, PIK3R3).
- SHC1 group activates GRB2.
- GRB2 activates SOS1/SOS2.
- SOS1/SOS2 activates HRAS/KRAS/NRAS.
- HRAS/KRAS/NRAS activates ARAF/BRAF/RAF1.
- ARAF/BRAF/RAF1 activates MAP2K1/MAP2K2 by phosphorylation.
- MAP2K1/MAP2K2 activates MAPK1/MAPK3 by phosphorylation.
- MAPK1/MAPK3 activates JUN and FOS by phosphorylation.
- PIK3CD group indirectly activates AKT2/AKT3/AKT1.
- AKT2/AKT3/AKT1 indirectly activates MTOR.
- MTOR activates RPS6KB2/RPS6KB1.
- RPS6KB2/RPS6KB1 activates NCOA3 group, ESR1/ESR2 and FOS/JUN/SP1 by phosphorylation.
- NCOA3 group binds FOS/JUN/SP1.
- ADCY1 group activates 3',5'-Cyclic AMP.
- 3',5'-Cyclic AMP activates PRKACA/PRKACB.
- PRKACA/PRKACB inhibits ARAF/BRAF/RAF1 by phosphorylation.
- PRKACA/PRKACB activates ESR1/ESR2, NCOA3 group, FOS/JUN/SP1 and RPS6KB2/RPS6KB1 by phosphorylation.
- ESR1/ESR2 binds NCOR1.
- IGF1 activates IGF1R.
- IGF1R activates SHC1 group and PIK3CD group.
- GPER1 binds PTK2 and SRC.
- PTK2 binds SRC.
- PTK2 activates PIK3CD group.
- Tamoxifen (INN) activates GPER1.
- ERBB2 activates SHC1 group and PIK3CD group.
- NCOA3 group binds SRC.
- SRC activates ESR1/ESR2, NCOA3 group and FOS/JUN/SP1 by phosphorylation.
- MAPK14 group (MAPK14, MAPK13, MAPK12, MAPK11) activates ESR1/ESR2, NCOA3 group and FOS/JUN/SP1 by phosphorylation.
- JAG1/JAG2 activates NOTCH1 group (NOTCH1, NOTCH2, NOTCH3, NOTCH4, 125165853 [NOTCH4], 125166422 [NOTCH4]).
- BCL2 inhibits BAX, BAD and BIK.
- MAPK8/MAPK10/MAPK9 activates ESR1/ESR2, NCOA3 group and FOS/JUN/SP1 by phosphorylation.
- MDM2 inhibits TP53.
- TP53 activates 125150882 [CDKN2A], CDKN2C, CDKN1A and CDKN1B.
- CDKN1A inhibits CDK4.
- CDK4 inhibits RB1.
- RB1 inhibits E2F1/E2F2/E2F3.
- 125150882 [CDKN2A] inhibits CDK4.
- CDKN1B inhibits CDK4.
- CDKN2C inhibits CDK4.
- CCND1 activates CDK4.
- DLL3/DLL1/DLL4 activates NOTCH1 group.

Genes:
- PIK3CD (125172980): phosphatidylinositol 4,5-bisphosphate 3-kinase catalytic subunit delta isoform isoform X1 [K00922; EC 2.7.1.153]
- PIK3CB (125174838): phosphatidylinositol 4,5-bisphosphate 3-kinase catalytic subunit beta isoform [K00922; EC 2.7.1.153]
- PIK3CA (125175184): phosphatidylinositol 4,5-bisphosphate 3-kinase catalytic subunit alpha isoform [K00922; EC 2.7.1.153]
- MMP2 (125153390): 72 kDa type IV collagenase [K01398; EC 3.4.24.24]
- MMP9 (125163039): matrix metalloproteinase-9 [K01403; EC 3.4.24.35]
- CDK4 (125170174): cyclin-dependent kinase 4 isoform X1 [K02089; EC 2.7.11.22]
- BAD (125176067): bcl2-associated agonist of cell death [K02158]
- BAX (125152529): apoptosis regulator BAX [K02159]
- BCL2 (125149087): apoptosis regulator Bcl-2 isoform X1 [K02161]
- NOTCH1 (125150308): neurogenic locus notch homolog protein 1 isoform X1 [K02599]
- PIK3R2 (125150373): phosphatidylinositol 3-kinase regulatory subunit beta [K02649]
- PIK3R1 (125161995): phosphatidylinositol 3-kinase regulatory subunit alpha isoform X1 [K02649]
- PIK3R3 (125172124): phosphatidylinositol 3-kinase regulatory subunit gamma isoform X1 [K02649]
- HRAS (125146782): GTPase HRas isoform X1 [K02833]
- SOS1 (125161831): son of sevenless homolog 1 isoform X1 [K03099]
- SOS2 (125167677): son of sevenless homolog 2 isoform X1 [K03099]
- GPER1 (125153998): G-protein coupled estrogen receptor 1 [K04246]
- PRKACA (125160305): cAMP-dependent protein kinase catalytic subunit alpha isoform X1 [K04345; EC 2.7.11.11]
- PRKACB (125172461): cAMP-dependent protein kinase catalytic subunit beta isoform X1 [K04345; EC 2.7.11.11]
- EGFR (125160878): epidermal growth factor receptor isoform X1 [K04361; EC 2.7.10.1]
- GRB2 (125151442): growth factor receptor-bound protein 2 [K04364]
- BRAF (125152888): serine/threonine-protein kinase B-raf isoform X1 [K04365; EC 2.7.11.1]
- RAF1 (125152491): RAF proto-oncogene serine/threonine-protein kinase isoform X1 [K04366; EC 2.7.11.1]
- MAP2K1 (125167652): dual specificity mitogen-activated protein kinase kinase 1 [K04368; EC 2.7.12.2]
- MAP2K2 (125149335): dual specificity mitogen-activated protein kinase kinase 2 [K04369; EC 2.7.12.2]
- MAPK1 (125149069): mitogen-activated protein kinase 1 [K04371; EC 2.7.11.24]
- MAPK3 (125154521): mitogen-activated protein kinase 3 isoform X1 [K04371; EC 2.7.11.24]
- FOS (125168871): protein c-Fos [K04379]
- MAPK8 (125148372): mitogen-activated protein kinase 8 isoform X1 [K04440; EC 2.7.11.24]
- MAPK10 (125164491): mitogen-activated protein kinase 10 isoform X1 [K04440; EC 2.7.11.24]
- MAPK9 (125167460): mitogen-activated protein kinase 9 isoform X1 [K04440; EC 2.7.11.24]
- MAPK14 (125165418): mitogen-activated protein kinase 14 isoform X1 [K04441; EC 2.7.11.24]
- MAPK13 (125166301): mitogen-activated protein kinase 13 isoform X1 [K04441; EC 2.7.11.24]
- MAPK12 (125170093): mitogen-activated protein kinase 12 [K04441; EC 2.7.11.24]
- MAPK11 (125170095): mitogen-activated protein kinase 11 [K04441; EC 2.7.11.24]
- JUN (125173215): transcription factor Jun [K04448]
- TP53 (125151405): cellular tumor antigen p53 [K04451]
- AKT2 (125152911): RAC-beta serine/threonine-protein kinase isoform X1 [K04456; EC 2.7.11.1]
- AKT3 (125155304): RAC-gamma serine/threonine-protein kinase isoform X1 [K04456; EC 2.7.11.1]
- AKT1 (125167750): RAC-alpha serine/threonine-protein kinase [K04456; EC 2.7.11.1]
- CCND1 (125176918): G1/S-specific cyclin-D1 [K04503]
- 125161530: neuroendocrine secretory protein 55 [K04632]
- GNAS (125161813): guanine nucleotide-binding protein G(s) subunit alpha isoforms XLas isoform X1 [K04632]
- NCOR1 (125151670): nuclear receptor corepressor 1 isoform X1 [K04650]
- SP1 (125169758): transcription factor Sp1 [K04684]
- RPS6KB2 (125147134): ribosomal protein S6 kinase beta-2 isoform X1 [K04688; EC 2.7.11.1]
- RPS6KB1 (125151143): ribosomal protein S6 kinase beta-1 isoform X1 [K04688; EC 2.7.11.1]
- ERBB2 (125158497): receptor tyrosine-protein kinase erbB-2 [K05083; EC 2.7.10.1]
- IGF1R (125167768): insulin-like growth factor 1 receptor isoform X1 [K05087; EC 2.7.10.1]
- IGF1 (125171123): insulin-like growth factor I isoform X1 [K05459]
- ABCB11 (125173282): bile salt export pump isoform X1 [K05664]
- SRC (125162234): proto-oncogene tyrosine-protein kinase Src [K05704; EC 2.7.10.2]
- PTK2 (125156382): focal adhesion kinase 1 isoform X1 [K05725; EC 2.7.10.2]
- 125150854: histone-arginine methyltransferase CARM1-like isoform X1 [K05931; EC 2.1.1.319]
- CARM1 (125159039): histone-arginine methyltransferase CARM1 isoform X1 [K05931; EC 2.1.1.319]
- DLL3 (125153500): delta-like protein 3 [K06051]
- DLL1 (125166080): delta-like protein 1 isoform X1 [K06051]
- DLL4 (125168941): delta-like protein 4 [K06051]
- JAG1 (125161772): protein jagged-1 isoform X1 [K06052]
- SHC1 (125155101): SHC-transforming protein 1 isoform X1 [K06279]
- RB1 (125163349): retinoblastoma-associated protein isoform X1 [K06618]
- E2F3 (125166006): transcription factor E2F3 isoform X1 [K06620]
- 125150882: cyclin-dependent kinase inhibitor 2A-like [K06621]
- CDKN2C (125172647): cyclin-dependent kinase inhibitor 2C [K06622]
- CDKN1B (125170074): cyclin-dependent kinase inhibitor 1B [K06624]
- CDKN1A (125166021): cyclin-dependent kinase inhibitor 1 [K06625]
- MDM2 (125170075): E3 ubiquitin-protein ligase Mdm2 isoform X1 [K06643; EC 2.3.2.27]
- MTOR (125172574): serine/threonine-protein kinase mTOR isoform X1 [K07203; EC 2.7.11.1]
- KRAS (125170295): GTPase KRas [K07827]
- NRAS (125171937): GTPase NRas [K07828]
- ADCY1 (125160918): adenylate cyclase type 1 [K08041; EC 4.6.1.1]
- ADCY2 (125170902): adenylate cyclase type 2 isoform X1 [K08042; EC 4.6.1.1]
- ADCY3 (125162135): adenylate cyclase type 3 isoform X1 [K08043; EC 4.6.1.1]
- ADCY4 (125167442): adenylate cyclase type 4 isoform X1 [K08044; EC 4.6.1.1]
- ADCY5 (125174584): adenylate cyclase type 5 [K08045; EC 4.6.1.1]
- ADCY6 (125171196): adenylate cyclase type 6 isoform X1 [K08046; EC 4.6.1.1]
- ADCY7 (125153013): adenylate cyclase type 7 isoform X1 [K08047; EC 4.6.1.1]
- ADCY8 (125156381): adenylate cyclase type 8 [K08048; EC 4.6.1.1]
- ADCY9 (125154541): adenylate cyclase type 9 [K08049; EC 4.6.1.1]
- HBEGF (125176430): heparin-binding EGF-like growth factor [K08523]
- ESR1 (125166385): estrogen receptor isoform X1 [K08550]
- ESR2 (125169050): estrogen receptor beta isoform X1 [K08551]
- ARAF (125157334): serine/threonine-protein kinase A-Raf [K08845; EC 2.7.11.1]
- E2F2 (125173475): transcription factor E2F2 isoform X1 [K09389]
- NCOA3 (125161742): nuclear receptor coactivator 3 isoform X1 [K11256; EC 2.3.1.48]
- MED1 (125158404): mediator of RNA polymerase II transcription subunit 1 [K15144]
- SHC2 (125159758): SHC-transforming protein 2 isoform X1 [K17447]
- SHC3 (125150616): SHC-transforming protein 3 [K17448]
- SHC4 (125168731): SHC-transforming protein 4 [K17449]
- E2F1 (125162284): transcription factor E2F1 isoform X1 [K17454]
- BIK (125170865): Bcl-2-interacting killer [K18452]
- NOTCH2 (125171962): neurogenic locus notch homolog protein 2 isoform X1 [K20994]
- NOTCH3 (125157539): neurogenic locus notch homolog protein 3 isoform X1 [K20995]
- NOTCH4 (125165840): neurogenic locus notch homolog protein 4 isoform X1 [K20996]
- 125165853: Notch 4 [K20996]
- 125166422: Notch 4 [K20996]
- JAG2 (125168465): protein jagged-2 isoform X1 [K21635]
